A KEGG organism pathway
Organism: Nitrospira japonica (Prokaryotes > Bacteria > Nitrospirota > Nitrospira)
Derived from the reference map by orthology, which does not show that the pathway is active here.

## Reaction sequence 1 (genes listed for only part of it)
Step 1: GTP => 2,5-Diamino-6-(5-phospho-D-ribosylamino)pyrimidin-4(3H)-one. GTP + 4 H2O <=> Formate + 2,5-Diamino-6-(5-phospho-D-ribosylamino)pyrimidin-4(3H)-one + 2 Orthophosphate (R00425, EC 3.5.4.25). Catalysed by 3,4-dihydroxy 2-butanone 4-phosphate synthase / GTP cyclohydrolase II: ribBA (NSJP_2439).
Step 2: 2,5-Diamino-6-(5-phospho-D-ribosylamino)pyrimidin-4(3H)-one => 5-Amino-6-(5'-phosphoribosylamino)uracil. 2,5-Diamino-6-(5-phospho-D-ribosylamino)pyrimidin-4(3H)-one + H2O <=> 5-Amino-6-(5'-phosphoribosylamino)uracil + Ammonia (R03459, EC 3.5.4.26). Catalysed by diaminohydroxyphosphoribosylaminopyrimidine deaminase / 5-amino-6-(5-phosphoribosylamino)uracil reductase: ribD (NSJP_3863).
Step 3: 5-Amino-6-(5'-phosphoribosylamino)uracil => 5-Amino-6-(5'-phospho-D-ribitylamino)uracil. 5-Amino-6-(5'-phospho-D-ribitylamino)uracil + NADP+ <=> 5-Amino-6-(5'-phosphoribosylamino)uracil + NADPH + H+ (R03458, EC 1.1.1.193). Catalysed by diaminohydroxyphosphoribosylaminopyrimidine deaminase / 5-amino-6-(5-phosphoribosylamino)uracil reductase: ribD.
Step 4: 5-Amino-6-(5'-phospho-D-ribitylamino)uracil => 5-Amino-6-(1-D-ribitylamino)uracil. Reaction R07280. No gene is listed for this step.
Step 5: New starting compound: D-Ribulose 5-phosphate => L-3,4-Dihydroxybutan-2-one 4-phosphate. D-Ribulose 5-phosphate <=> L-3,4-Dihydroxybutan-2-one 4-phosphate + Formate (R07281, EC 4.1.99.12). Catalysed by 3,4-dihydroxy 2-butanone 4-phosphate synthase / GTP cyclohydrolase II: ribBA.
Step 6: 5-Amino-6-(1-D-ribitylamino)uracil + L-3,4-Dihydroxybutan-2-one 4-phosphate => 6,7-Dimethyl-8-(D-ribityl)lumazine. 5-Amino-6-(1-D-ribitylamino)uracil + L-3,4-Dihydroxybutan-2-one 4-phosphate <=> 6,7-Dimethyl-8-(D-ribityl)lumazine + 2 H2O + Orthophosphate (R04457, EC 2.5.1.78). Catalysed by 6,7-dimethyl-8-ribityllumazine synthase: ribH (NSJP_2440).
Step 7: 6,7-Dimethyl-8-(D-ribityl)lumazine => Riboflavin. 2 6,7-Dimethyl-8-(D-ribityl)lumazine <=> Riboflavin + 5-Amino-6-(1-D-ribitylamino)uracil (R00066, EC 2.5.1.9). Catalysed by riboflavin synthase: ribE (NSJP_3858).
Step 8: Riboflavin => FMN. ATP + Riboflavin <=> ADP + FMN (R00549, EC 2.7.1.26). Catalysed by riboflavin kinase / FMN adenylyltransferase: ribF (NSJP_3573).
Step 9: FMN => FAD. ATP + FMN <=> Diphosphate + FAD (R00161, EC 2.7.7.2). Catalysed by riboflavin kinase / FMN adenylyltransferase: ribF.

## Further reactions
* Dimethylallyl diphosphate => Dimethylallyl phosphate. Dimethylallyl diphosphate + H2O <=> Dimethylallyl phosphate + Orthophosphate (R12896, EC 3.6.1.-). Catalysed by ADP-ribose diphosphatase: nudF (NSJP_1369).

The pathway described above: Riboflavin metabolism - Nitrospira japonica
KEGG pathway nja00740
Class: Metabolism > Metabolism of cofactors and vitamins
